L-arginine degradation via ADI pathway in Streptomyces rubrolavendulae

Class: Amino-acid degradation. Proteins placed by automatic annotation (unreviewed entries).

Sub-pathway: carbamoyl phosphate from L-arginine
Step 1 of 2: arginine deiminase (EC 3.5.3.6). Genes: arcA (A4G23_04607, A0A1D8G8G8)
  L-arginine + H2O = L-citrulline + NH4(+) [RHEA:19597]
